Peptidoglycan biosynthesis in Glutamicibacter sp.
Subsystem of Glutamicibacter_sp__S15_bc15__testmultiplegenomes_RAST_fbamodel_SEED_model (TheMEMOLab/SalmonMicrobialGenomeAtlas_SMGA), a genome-scale metabolic model of Glutamicibacter sp.. It holds 8 reactions and 9 genes.
The model file names no subsystems; reactions are grouped by the subsystem or pathway that their identifiers have in BiGG, VMH, KEGG or MetaCyc, so a group may be only a fragment of its pathway.

reaction | equation | compartment | EC | gene rule | PMID
rxn02009_c0: UDP N acetylmuramoyl L alanyl D glutamate L lysine gamma ligase ADP forming | ATP + L-Lysine + UDP-N-acetylmuramoyl-L-alanyl-D-glutamate -> ADP + Phosphate + H+ + UDP-N-acetylmuramoyl-L-alanyl-D-glutamyl-L-lysine | cytosol_0 | 6.3.2.7 | Glutamicibacter_sp._S15_bc15__testmultiplegenomes.RAST.CDS.2957 | -
rxn03141_c0: UDP-N-acetylmuramoyl-L-alanyl-D-glutamyl-L-lysine:alanyl-D-alanine | ATP + Ala-Ala + UDP-N-acetylmuramoyl-L-alanyl-gamma-D-glutamyl-L-lysine -> ADP + Phosphate + H+ + UDPMurAc(oyl-L-Ala-D-gamma-Glu-L-Lys-D-Ala-D-Ala) | cytosol_0 | 6.3.2.10 | Glutamicibacter_sp._S15_bc15__testmultiplegenomes.RAST.CDS.2956 | -
rxn03903_c0: UDPMurAcoyl L Ala D gamma Glu L Lys D Ala D Ala undecaprenyl phosphate phospho N acetylmuramoyl pentapeptide transferase | Undecaprenylphosphate + UDPMurAc(oyl-L-Ala-D-gamma-Glu-L-Lys-D-Ala-D-Ala) <-> UMP + MurAc(oyl-L-Ala-D-gamma-Glu-L-Lys-D-Ala-D-Ala)-diphospho- undecaprenol | cytosol_0 | 2.7.8.13 | Glutamicibacter_sp._S15_bc15__testmultiplegenomes.RAST.CDS.2955 | -
rxn03904_c0: UDP N acetylmuramoyl L alanyl gamma D glutamyl meso 2 6 diaminopimeloyl D alanyl D alanine undecaprenyl phosphate phospho N acetylmuramoyl pentapeptide transferase | Undecaprenylphosphate + UDP-N-acetylmuramoyl-L-alanyl-D-glutamyl-6-carboxy-L-lysyl-D-alanyl- D-alanine <-> UMP + Undecaprenyl-diphospho-N-acetylmuramoyl-L-alanyl-D-glutamyl-meso-2-6-diaminopimeloyl-D-alanyl-D-alanine | cytosol_0 | 2.7.8.13 | Glutamicibacter_sp._S15_bc15__testmultiplegenomes.RAST.CDS.2955 | -
rxn03408_c0: UDP N acetyl D glucosamine undecaprenyl diphospho N acetylmuramoyl L alanyl gamma D glutamyl meso 2 6 diaminopimeloyl D alanyl D alanine 4 beta N acetylglucosaminlytransferase | UDP-N-acetylglucosamine + Undecaprenyl-diphospho-N-acetylmuramoyl-L-alanyl-D-glutamyl-meso-2-6-diaminopimeloyl-D-alanyl-D-alanine <-> UDP + Undecaprenyl-diphospho-N-acetylmuramoyl--N-acetylglucosamine-L-ala-D-glu-meso-2-6-diaminopimeloyl-D-ala-D-ala | cytosol_0 | 2.4.1.227 | Glutamicibacter_sp._S15_bc15__testmultiplegenomes.RAST.CDS.2951 | -
rxn03933_c0: UDP N acetyl D glucosamine N acetyl alpha D muramyloyl L Ala gamma D Glu L Lys D Ala D Ala diphosphoundecaprenol 4 beta N acetylglucosaminlytransferase | UDP-N-acetylglucosamine + MurAc(oyl-L-Ala-D-gamma-Glu-L-Lys-D-Ala-D-Ala)-diphospho- undecaprenol <-> UDP + Undecaprenyl-diphospho-N-acetylmuramoyl-(N-acetylglucosamine)-L-alanyl-gamma-D-glutamyl-L-lysyl-D-alanyl-D-alanine | cytosol_0 | 2.4.1.227 | Glutamicibacter_sp._S15_bc15__testmultiplegenomes.RAST.CDS.2951 | -
rxn03407_c0: Undecaprenyl diphospho N acetylmuramoyl N acetylglucosamine L alanyl gamma D glutamyl L lysyl D alanyl D alanine ammonia ligase ADP forming | ATP + NH3 + Undecaprenyl-diphospho-N-acetylmuramoyl-(N-acetylglucosamine)-L-alanyl-gamma-D-glutamyl-L-lysyl-D-alanyl-D-alanine -> ADP + Phosphate + H+ + Undecaprenyl-diphospho-N-acetylmuramoyl-(N-acetylglucosamine)-L-alanyl-D-isoglutaminyl-L-lysyl-D-alanyl-D-alanine | cytosol_0 | 6.3.5.- | Glutamicibacter_sp._S15_bc15__testmultiplegenomes.RAST.CDS.2926 or Glutamicibacter_sp._S15_bc15__testmultiplegenomes.RAST.CDS.2932 or Glutamicibacter_sp._S15_bc15__testmultiplegenomes.RAST.CDS.2925 | -
rxn03901_c0: Undecaprenyl-diphosphate phosphohydrolase | H2O + Bactoprenyl diphosphate -> Phosphate + 2 H+ + Undecaprenylphosphate | cytosol_0 | 3.6.1.27 | Glutamicibacter_sp._S15_bc15__testmultiplegenomes.RAST.CDS.2379 or Glutamicibacter_sp._S15_bc15__testmultiplegenomes.RAST.CDS.2378 | -

Genes: Glutamicibacter_sp._S15_bc15__testmultiplegenomes.RAST.CDS.2951, Glutamicibacter_sp._S15_bc15__testmultiplegenomes.RAST.CDS.2955, Glutamicibacter_sp._S15_bc15__testmultiplegenomes.RAST.CDS.2957, Glutamicibacter_sp._S15_bc15__testmultiplegenomes.RAST.CDS.2926, Glutamicibacter_sp._S15_bc15__testmultiplegenomes.RAST.CDS.2932, Glutamicibacter_sp._S15_bc15__testmultiplegenomes.RAST.CDS.2925, Glutamicibacter_sp._S15_bc15__testmultiplegenomes.RAST.CDS.2956, Glutamicibacter_sp._S15_bc15__testmultiplegenomes.RAST.CDS.2379, Glutamicibacter_sp._S15_bc15__testmultiplegenomes.RAST.CDS.2378